# Glycerolipid metabolism - Methylotuvimicrobium buryatense
KEGG pathway mbur00561
Organism: Methylotuvimicrobium buryatense (Prokaryotes > Bacteria > other Gammaproteobacteria > Methylotuvimicrobium)
Derived from the reference map by orthology, which does not show that the pathway is active here.
Class: Metabolism > Lipid metabolism

[Acylglycerol degradation (module M00098, partly present)]
1) Triacylglycerol => 1,2-Diacyl-sn-glycerol. Triacylglycerol + H2O <=> 1,2-Diacyl-sn-glycerol + Fatty acid (R02250, EC 3.1.1.3). Catalysed by triacylglycerol lipase: EQU24_08275.
2) 1,2-Diacyl-sn-glycerol => 1-Acylglycerol. 1,2-Diacyl-sn-glycerol + H2O <=> 1-Acylglycerol + Fatty acid (R02687, EC 3.1.1.3). Catalysed by triacylglycerol lipase: EQU24_08275.
3) 1-Acylglycerol => Glycerol. Reaction R01351. No gene is listed for this step.

[Further reactions]
* 1-Acyl-sn-glycerol 3-phosphate => Phosphatidate. Phosphatidate + CoA <=> 1-Acyl-sn-glycerol 3-phosphate + Acyl-CoA (R02241, EC 2.3.1.51). Catalysed by 1-acyl-sn-glycerol-3-phosphate acyltransferase: EQU24_03515.
* Acyl phosphate + sn-Glycerol 3-phosphate => 1-Acyl-sn-glycerol 3-phosphate. Acyl phosphate + sn-Glycerol 3-phosphate <=> 1-Acyl-sn-glycerol 3-phosphate + Orthophosphate (R12241, EC 2.3.1.275). Catalysed by acyl phosphate:glycerol-3-phosphate acyltransferase: plsY (EQU24_00495).
* 1,2-Diacyl-sn-glycerol => Phosphatidate. ATP + 1,2-Diacyl-sn-glycerol <=> ADP + Phosphatidate (R02240, EC 2.7.1.107). Catalysed by diacylglycerol kinase (ATP): EQU24_09365.
* Glycerone => Glycerone phosphate. Phosphoenolpyruvate + Glycerone <=> Pyruvate + Glycerone phosphate (R01012, EC 2.7.1.121). Catalysed by phosphoenolpyruvate---glycerone phosphotransferase subunit DhaK: dhaK (EQU24_21615); phosphoenolpyruvate---glycerone phosphotransferase subunit DhaL: dhaL (EQU24_21620).
* D-Glycerate => 2-Phospho-D-glycerate. D-Glycerate + ATP <=> 2-Phospho-D-glycerate + ADP (R08572, EC 2.7.1.165). Catalysed by glycerate 2-kinase: EQU24_04565.
* Acyl-[acyl-carrier protein] => Acyl phosphate. Acyl-[acyl-carrier protein] + Orthophosphate <=> Acyl phosphate + Acyl-carrier protein (R12240, EC 2.3.1.274). Catalysed by phosphate acyltransferase: plsX (EQU24_10390).
